Lipoprotein biosynthesis (N-acyl transfer) in Tenuifilum thalassicum

Class: Protein modification. Proteins placed by automatic annotation (unreviewed entries).

Member: apolipoprotein N-acyltransferase (EC 2.3.1.269). Genes: lnt (FHG85_11230, A0A7D3XX58)
  N-terminal S-1,2-diacyl-sn-glyceryl-L-cysteinyl-[lipoprotein] + a glycerophospholipid = N-acyl-S-1,2-diacyl-sn-glyceryl-L-cysteinyl-[lipoprotein] + a 2-acyl-sn-glycero-3-phospholipid + H(+) [RHEA:48228]
